# Protein modification > cysteine disulfide formation

Organism: Glycine max
Source: MapMan bin assignment (MapMan store resource 533)

Protein modification > cysteine disulfide formation > endoplasmic reticulum (24):
glyma.06g215100, glyma.07g116900, glyma.13g028900, LOC100037470, LOC100037471, LOC100170705, LOC100305460, LOC100499960, LOC100526845, LOC100783071, LOC100785630, LOC100788687, LOC100788702, LOC100789569, LOC100790223, LOC100791778, LOC100796355, LOC100798225, LOC100804924, LOC100811253, LOC100814374, PDIL-2, PDIM-1, PDIS-2

Protein modification > cysteine disulfide formation > chloroplast (6):
glyma.01g161400, glyma.02g132900, LOC100305711, LOC100815666, LOC100817843, LOC100819362

Protein modification > cysteine disulfide formation > mitochondrion (4):
- LOC100782995 (FAD-linked sulfhydryl oxidase ERV1)
- LOC100305988 (hypothetical protein)
- LOC100795034 (FAD-linked sulfhydryl oxidase ERV1)
- glyma.16g008100

Protein modification > cysteine disulfide formation > apoplast (3):
- LOC100792834 (sulfhydryl oxidase 2)
- LOC102663369 (sulfhydryl oxidase 2)
- PDIQ-1A (protein disulfide family pdiq-1a)

Identifier: 18.12
Parent bin: Protein modification
Child terms with annotated genes: Protein modification > cysteine disulfide formation > endoplasmic reticulum (24); Protein modification > cysteine disulfide formation > chloroplast (6); Protein modification > cysteine disulfide formation > mitochondrion (4); Protein modification > cysteine disulfide formation > apoplast (3)
